One subsystem of AGORA2 Bradyrhizobium japonicum USDA 110, a genome-scale metabolic model of Bradyrhizobium japonicum USDA 110, version 2.01: 30 reactions and 10 genes.

1. 3-deoxy-D-manno-octulosonic-acid 8-phosphate synthease, reversible, EC 2.5.1.55
   D-Arabinose 5-phosphate + H2O + Phosphoenolpyruvate <-> 3-Deoxy-D-manno-octulosonate 8-phosphate + phosphate  (cytosol)
   Genes: kdsA

2. 3-Deoxy-D-manno-octulosonate synthase, EC 4.1.2.23
   D-Arabinose + Pyruvate -> 3-Deoxy-D-manno-2-octulosonate  (cytosol)

3. 3-deoxy-manno-octulosonate cytidylyltransferase, EC 2.7.7.38
   CTP + 3-Deoxy-D-manno-2-octulosonate -> CMP-3-deoxy-D-manno-octulosonate + Diphosphate  (cytosol)
   Genes: AAV28_RS04035

4. 3-deoxy-D-manno-octulosonic acid transferase, EC 2.4.99.13
   CMP-3-deoxy-D-manno-octulosonate + KDO-lipid IV(A) <-> CMP + H+ + KDO(2)-lipid IV(A)  (cytosol)

5. Endotoxin Synthesis (lauroyl transferase), EC 2.3.1.-
   Dodecanoyl-ACP (n-C12:0ACP) + KDO(2)-lipid IV(A) -> acyl carrier protein + KDO(2)-lipid IV(A) with laurate  (cytosol)
   Genes: AAV28_RS15510

6. Endotoxin Synthesis (myristoyl transferase), EC 2.3.1.-
   KDO(2)-lipid IV(A) with laurate + Myristoyl-ACP (n-C14:0ACP) -> acyl carrier protein + KDO(2)-lipid (A)  (cytosol)

7. heptosyltransferase I (LPS core synthesis), EC 2.4.1.-
   ADP-L-glycero-D-manno-heptose + KDO(2)-lipid (A) -> ADP + H+ + heptosyl-kdo2-lipidA  (cytosol)

8. heptosyltransferase II (LPS core synthesis), EC 2.4.1.-
   ADP-L-glycero-D-manno-heptose + heptosyl-kdo2-lipidA -> ADP + H+ + heptosyl-heptosyl-kdo2-lipidA  (cytosol)
   Genes: waaF

9. LPS heptose kinase I (LPS core synthesis), EC 2.7.1.166
   ATP + heptosyl-heptosyl-kdo2-lipidA -> ADP + H+ + phospho-heptosyl-heptosyl-kdo2-lipidA  (cytosol)

10. heptosyltransferase III (LPS core synthesis), EC 2.4.1.-
   ADP-L-glycero-D-manno-heptose + phospho-heptosyl-heptosyl-kdo2-lipidA -> ADP + H+ + heptosyl-phospho-heptosyl-heptosyl-kdo2-lipidA  (cytosol)

11. LPS heptose kinase II (LPS core synthesis), EC 2.7.1.167
   ATP + heptosyl-phospho-heptosyl-heptosyl-kdo2-lipidA -> ADP + H+ + phospho-heptosyl-phospho-heptosyl-heptosyl-kdo2-lipidA  (cytosol)

12. 3-deoxy-D-manno-octulosonic acid transferase III (LPS core biosynthesis), EC 2.4.99.12
   CMP-3-deoxy-D-manno-octulosonate + phospho-heptosyl-phospho-heptosyl-heptosyl-kdo2-lipidA -> CMP + H+ + kdo-phospho-heptosyl-phospho-heptosyl-heptosyl-kdo2-lipidA  (cytosol)

13. rhamnosyltransferase I (LPS core biosynthesis), EC 2.4.1.-
   dTDP-L-rhamnose + kdo-phospho-heptosyl-phospho-heptosyl-heptosyl-kdo2-lipidA -> dTDP + H+ + inner core oligosaccharide lipid A (E coli)  (cytosol)

14. glucosyltransferase I (LPS core synthesis), EC 2.4.1.-
   inner core oligosaccharide lipid A (E coli) + UDPglucose -> glucosyl-inner core oligosaccharide lipid A + H+ + UDP  (cytosol)

15. galactosyltransferase I (LPS core synthesis), EC 2.4.1.-
   glucosyl-inner core oligosaccharide lipid A + UDPglucose -> galactosyl-glucosyl-inner core oligosaccharide lipid A + H+ + UDP  (cytosol)

16. glucosyltransferase II (LPS core synthesis), EC 2.4.1.-
   galactosyl-glucosyl-inner core oligosaccharide lipid A + UDPglucose -> glucosyl-galactosyl-glucosyl-inner core oligosaccharide lipid A + H+ + UDP  (cytosol)

17. glucosyltransferase III (LPS core synthesis), EC 2.4.1.-
   glucosyl-galactosyl-glucosyl-inner core oligosaccharide lipid A + UDPglucose -> glucosyl-glucosyl-galactosyl-glucosyl-inner core oligosaccharide lipid A + H+ + UDP  (cytosol)

18. heptosyltransferase IV (LPS core synthesis), EC 2.4.1.56
   ADP-L-glycero-D-manno-heptose + glucosyl-glucosyl-galactosyl-glucosyl-inner core oligosaccharide lipid A -> ADP + core oligosaccharide lipid A + H+  (cytosol)

19. 3-deoxy-D-manno-octulosonic acid transferase, EC 2.4.99.12
   CMP-3-deoxy-D-manno-octulosonate + 2,3,23-Tetrakis(beta-hydroxymyristoyl)-D-glucosaminyl-1,6-beta-D-glucosamine 1,4-bisphosphate -> CMP + H+ + KDO-lipid IV(A)  (cytosol)

20. sedoheptulose 7-phosphate isomerase (reversible), EC 5.3.1.-
   Sedoheptulose 7-phosphate <-> D-Glycero-D-manno-heptose 7-phosphate  (cytosol)

21. D-glycero-D-manno-heptose 7-phosphate kinase, EC 2.7.1.167, 2.7.7.70
   ATP + D-Glycero-D-manno-heptose 7-phosphate -> ADP + D-Glycero-D-manno-heptose 1,7-bisphosphate + H+  (cytosol)

22. D-glycero-D-manno-heptose 1,7-bisphosphate phosphatase, EC 3.1.3.82, 3.1.3.83
   D-Glycero-D-manno-heptose 1,7-bisphosphate + H2O -> D-Glycero-D-manno-heptose 1-phosphate + phosphate  (cytosol)
   Genes: AAV28_RS26850

23. D-glycero-D-manno-hepose 1-phosphate adenyltransferase, EC 2.7.1.167, 2.7.7.70
   ATP + D-Glycero-D-manno-heptose 1-phosphate + H+ -> ADP-D-glycero-D-manno-heptose + Diphosphate  (cytosol)

24. ADP-D-glycero-D-manno-heptose epimerase, EC 5.1.3.20
   ADP-D-glycero-D-manno-heptose -> ADP-L-glycero-D-manno-heptose  (cytosol)
   Genes: rfaD

25. dTDP-4-dehydrorhamnose reductase, reversible, EC 1.1.1.133
   dTDP-4-dehydro-6-deoxy-L-mannose(2-) + H+ + NADPH <-> dTDP-L-rhamnose + NADP+  (cytosol)

26. UDP-3-O-acetylglucosamine deacetylase, EC 3.5.1.108
   H2O + UDP-3-O-(3-hydroxytetradecanoyl)-N-acetylglucosamine -> Acetate + UDP-3-O-(3-hydroxytetradecanoyl)-D-glucosamine  (cytosol)
   Genes: lpxC

27. UDP-3-O-(3-hydroxymyristoyl)glucosamine acyltransferase, EC 2.3.1.191
   (R)-3-Hydroxytetradecanoyl-[acyl-carrier protein] + UDP-3-O-(3-hydroxytetradecanoyl)-D-glucosamine -> acyl carrier protein + H+ + UDP-2,3-bis(3-hydroxytetradecanoyl)glucosamine  (cytosol)
   Genes: lpxD

28. Lipid A disaccaride synthase, EC 2.4.1.182
   2,3-Bis(3-hydroxytetradecanoyl)-beta-D-glucosaminyl 1-phosphate + UDP-2,3-bis(3-hydroxytetradecanoyl)glucosamine -> H+ + Lipid A Disaccharide + UDP  (cytosol)
   Genes: lpxB

29. Tetraacyldisaccharide 4kinase, EC 2.7.1.130
   ATP + Lipid A Disaccharide -> ADP + H+ + 2,3,23-Tetrakis(beta-hydroxymyristoyl)-D-glucosaminyl-1,6-beta-D-glucosamine 1,4-bisphosphate  (cytosol)
   Genes: lpxK

30. UDP-sugar hydrolase, EC 3.6.1.45
   H2O + UDP-2,3-bis(3-hydroxytetradecanoyl)glucosamine -> 2 H+ + 2,3-Bis(3-hydroxytetradecanoyl)-beta-D-glucosaminyl 1-phosphate + UMP  (cytosol)

Genes: rfaD, AAV28_RS15510, AAV28_RS26850, waaF, AAV28_RS04035, kdsA, lpxB, lpxK, lpxD, lpxC

Subsystem: Lipopolysaccharide biosynthesis